# CNTNAP1
Organism: Homo sapiens
Evidence: text mining, prediction, high-throughput screens or automatic expansion of pathway diagrams; not curated as such by hand
Identifier: P78357
Protein name: Contactin-associated protein 1

Text-mined or predicted regulation:
- Transcription factors without a cited paper, each regulates transcription of CNTNAP1: EGR1, FOS, HNF4A, PRDM14 [PAZAR, DoRothEA confidence D]